# Photosynthesis > photophosphorylation > cytochrome b6/f complex > component PetM/VII

Organism: Arabidopsis thaliana
Source: MapMan bin assignment (Mercator4 X4, Ensembl Plants 39)

Genes assigned to this bin (1):
- AT2G26500 (cytochrome b6f complex subunit (petM))

Identifier: 1.1.2.7
Parent bin: Photosynthesis > photophosphorylation > cytochrome b6/f complex
